Organism: Brassica rapa
Source: MapMan bin assignment (PLAZA 5.0)

Genes assigned to this bin (4):
BraA09t38751Z, BraA10t43355Z, BraA07t28604Z, BraA08t32845Z

MapMan bin: Cell cycle organisation > mitosis and meiosis > sister chromatid separation > meiosis II spindle orientation > regulatory protein (PS1)
Identifier: 13.3.4.6.2
Parent bin: Cell cycle organisation > mitosis and meiosis > sister chromatid separation > meiosis II spindle orientation
